One subsystem of modelBC (27410/27410-2020-group-project-group-7_vibrio-natriegens), a genome-scale metabolic model of Vibrio natriegens NBRC 15636 = ATCC 14048 = DSM 759: 44 reactions and 50 genes.
The model file names no subsystems; reactions are grouped by the subsystem or pathway that their identifiers have in BiGG, VMH, KEGG or MetaCyc, so a group may be only a fragment of its pathway.

1. Acetaldehyde reversible transport
   Acetaldehyde [extracellular space] <=> Acetaldehyde [cytosol]
   Genes: none (spontaneous)

2. N-acetyl-D-mannosamine transport via PTS
   Phosphoenolpyruvate [cytosol] + N-Acetyl-D-mannosamine [extracellular space] => N-Acetyl-D-mannosamine 6-phosphate [cytosol] + Pyruvate [cytosol]
   Genes: WP_005382043.1 and WP_020333346.1

3. Adenine transport in via proton symport
   Adenine [extracellular space] + H+ [extracellular space] => Adenine [cytosol] + H+ [cytosol]
   Genes: WP_014230556.1

4. L alanine reversible transport via proton symport
   L-Alanine [extracellular space] + H+ [extracellular space] <=> L-Alanine [cytosol] + H+ [cytosol]
   Genes: WP_014230840.1 or WP_020333658.1 or WP_020335983.1

5. Alanine-Sodium symporter
   L-Alanine [extracellular space] + Sodium [extracellular space] => L-Alanine [cytosol] + Sodium [cytosol]
   Genes: WP_020336373.1

6. L-asparate transport via proton symport (3 H)
   L-Aspartate [extracellular space] + 3 H+ [extracellular space] => L-Aspartate [cytosol] + 3 H+ [cytosol]
   Genes: WP_014234181.1

7. Choline transport via proton symport
   Choline [extracellular space] + H+ [extracellular space] <=> Choline [cytosol] + H+ [cytosol]
   Genes: WP_014234588.1

8. CO2 transporter via diffusion
   CO2 [extracellular space] <=> CO2 [cytosol]
   Genes: none (spontaneous)

9. Deoxyadenosine transport in via proton symport
   Deoxyadenosine [extracellular space] + H+ [extracellular space] => Deoxyadenosine [cytosol] + H+ [cytosol]
   Genes: WP_014232868.1

10. Deoxycytidine transport in via proton symport
   Deoxycytidine [extracellular space] + H+ [extracellular space] => Deoxycytidine [cytosol] + H+ [cytosol]
   Genes: WP_014232868.1

11. D lactate transport via proton symport
   H+ [extracellular space] + D-Lactate [extracellular space] <=> H+ [cytosol] + D-Lactate [cytosol]
   Genes: WP_020333435.1

12. Deoxyuridine transport in via proton symport
   Deoxyuridine [extracellular space] + H+ [extracellular space] => Deoxyuridine [cytosol] + H+ [cytosol]
   Genes: WP_014232868.1

13. Formate transport via diffusion
   Formate [extracellular space] <=> Formate [cytosol]
   Genes: WP_014231503.1

14. Fructose transport via PEP:Pyr PTS (f6p generating)
   Phosphoenolpyruvate [cytosol] + D-Fructose [extracellular space] => D-Fructose 6-phosphate [cytosol] + Pyruvate [cytosol]
   Genes: WP_005382043.1 and WP_020333346.1

15. Fumarate transport via proton symport (3 H)
   Fumarate [extracellular space] + 3 H+ [extracellular space] => Fumarate [cytosol] + 3 H+ [cytosol]
   Genes: WP_014234181.1 or WP_020334755.1

16. Glyceraldehyde facilitated diffusion
   D-Glyceraldehyde [extracellular space] <=> D-Glyceraldehyde [cytosol]
   Genes: WP_020334318.1

17. Glycerol transport via channel
   Glycerol [cytosol] <=> Glycerol [extracellular space]
   Genes: WP_020334318.1

18. Glycine reversible transport via proton symport
   Glycine [extracellular space] + H+ [extracellular space] <=> Glycine [cytosol] + H+ [cytosol]
   Genes: WP_014230840.1

19. Guanine reversible transport via proton symport
   Guanine [extracellular space] + H+ [extracellular space] => Guanine [cytosol] + H+ [cytosol]
   Genes: WP_014230556.1

20. H2O transport via diffusion
   H2O [extracellular space] <=> H2O [cytosol]
   Genes: WP_020334558.1 (can also be spontaneous)

21. H2St
   Hydrogen sulfide [extracellular space] <=> Hydrogen sulfide [cytosol]
   Genes: none (spontaneous)

22. Indole transport via proton symport, reversible
   H+ [extracellular space] + Indole [extracellular space] <=> H+ [cytosol] + Indole [cytosol]
   Genes: WP_020333498.1

23. Potassium reversible transport  via proton symport
   H+ [extracellular space] + Potassium [extracellular space] => H+ [cytosol] + Potassium [cytosol]
   Genes: WP_014230441.1 or WP_020333548.1 or WP_020336127.1 or (WP_020336127.1 and WP_020336128.1)

24. Malate transport via proton symport (3 H)
   3 H+ [extracellular space] + L-Malate [extracellular space] => 3 H+ [cytosol] + L-Malate [cytosol]
   Genes: WP_014234181.1

25. Alpha ketoglutaratemalate transporter
   2-Oxoglutarate [cytosol] + L-Malate [extracellular space] <=> L-Malate [cytosol] + 2-Oxoglutarate [extracellular space]
   Genes: WP_020334774.1

26. 2 oxoglutarate reversible transport via symport
   2-Oxoglutarate [extracellular space] + H+ [extracellular space] <=> 2-Oxoglutarate [cytosol] + H+ [cytosol]
   Genes: WP_020334774.1

27. Maltopentaose transport via ABC system
   ATP [cytosol] + H2O [cytosol] + Maltopentaose [extracellular space] => ADP [cytosol] + H+ [cytosol] + Maltopentaose [cytosol] + Phosphate [cytosol]
   Genes: WP_014234862.1 and WP_014234864.1 and WP_014234865.1 and WP_014235001.1 and WP_020335420.1

28. Maltotetraose transport via ABC system, EC 3.6.3
   ATP [cytosol] + H2O [cytosol] + Maltotetraose [extracellular space] => ADP [cytosol] + H+ [cytosol] + Maltotetraose [cytosol] + Phosphate [cytosol]
   Genes: WP_014234862.1 and WP_014234864.1 and WP_014234865.1 and WP_014235001.1 and WP_020335420.1

29. Sodium proton antiporter  HNA is 11
   Sodium [cytosol] + H+ [extracellular space] => H+ [cytosol] + Sodium [extracellular space]
   Genes: WP_020333664.1 or WP_020333874.1 or WP_020334217.1 or WP_020336031.1 or WP_020336032.1 or WP_020336033.1 or WP_020336034.1 or WP_020336035.1 or WP_020336216.1 or WP_020336281.1 or WP_031779262.1 or (WP_020336032.1 and WP_031779262.1) or (WP_020336034.1 and WP_031779262.1) or (WP_020336032.1 and WP_020336034.1 and WP_031779262.1)

30. Sodium proton antiporter (H:NA is 1.5)
   2 Sodium [cytosol] + 3 H+ [extracellular space] => 3 H+ [cytosol] + 2 Sodium [extracellular space]
   Genes: WP_014232509.1 or WP_014232548.1

31. Ammonia reversible transport
   Ammonium [extracellular space] <=> Ammonium [cytosol]
   Genes: WP_014232922.1 (can also be spontaneous)

32. O2 transport  diffusion
   O2 [extracellular space] <=> O2 [cytosol]
   Genes: none (spontaneous)

33. Phosphate reversible transport via symport
   H+ [extracellular space] + Phosphate [extracellular space] <=> H+ [cytosol] + Phosphate [cytosol]
   Genes: WP_014230764.1 or WP_014231749.1 or WP_020336191.1

34. Pantothenate sodium symporter
   Sodium [extracellular space] + (R)-Pantothenate [extracellular space] <=> Sodium [cytosol] + (R)-Pantothenate [cytosol]
   Genes: WP_020333170.1

35. L proline reversible transport via proton symport
   H+ [extracellular space] + L-Proline [extracellular space] <=> H+ [cytosol] + L-Proline [cytosol]
   Genes: WP_020333858.1 or WP_020335025.1

36. Na+/Proline-L symporter
   Sodium [extracellular space] + L-Proline [extracellular space] => Sodium [cytosol] + L-Proline [cytosol]
   Genes: WP_020333858.1 or WP_020335025.1

37. Putrescine/ornithine antiporter
   Ornithine [cytosol] + Putrescine [extracellular space] <=> Putrescine [cytosol] + Ornithine [extracellular space]
   Genes: WP_020333513.1

38. L-serine via sodium symport
   Sodium [extracellular space] + L-Serine [extracellular space] => Sodium [cytosol] + L-Serine [cytosol]
   Genes: WP_014234994.1

39. Succintate transport via proton symport (3 H)
   3 H+ [extracellular space] + Succinate [extracellular space] => 3 H+ [cytosol] + Succinate [cytosol]
   Genes: WP_014234181.1

40. Succinate transport via proton symport
   H+ [extracellular space] + Succinate [extracellular space] <=> H+ [cytosol] + Succinate [cytosol]
   Genes: WP_020333679.1 or WP_020334774.1

41. L-threonine  via sodium symport
   Sodium [extracellular space] + L-Threonine [extracellular space] => Sodium [cytosol] + L-Threonine [cytosol]
   Genes: WP_014234994.1

42. Uracil transport via facilated diffusion
   Uracil [extracellular space] <=> Uracil [cytosol]
   Genes: WP_014232730.1

43. Urea transport via facilitate diffusion
   Urea [extracellular space] <=> Urea [cytosol]
   Genes: WP_020334318.1

44. Uridine transport in via proton symport
   H+ [extracellular space] + Uridine [extracellular space] => H+ [cytosol] + Uridine [cytosol]
   Genes: WP_014232868.1

Subsystem: Transport, extracellular